GDP-L-fucose biosynthesis II (from L-fucose)

Organism: Zea mays Oh7B
Source: MaizeGDB_E2P2_Oh7B E2P2 pathway table (computationally predicted pathway/genome database)

Reaction steps:
1. L-fucopyranose + ATP => β-L-fucose 1-phosphate + ADP + H+ (EC 2.7.1.52; FUCOKINASE-RXN)
   enzyme: fucokinase, encoded by Zm00038ab001120
2. H+ + β-L-fucose 1-phosphate + GTP => GDP-β-L-fucose + diphosphate (EC 2.7.7.30; 2.7.7.30-RXN)
   enzyme: fucose-1-phosphate guanylyltransferase, encoded by Zm00038ab001120

Genes (1): Zm00038ab001120

Identifier: PWY-6
Synonyms: GDP-L-fucose biosynthesis (salvage pathway)
Pathway class: GDP-sugar Biosynthesis
Evidence in the reference record: author statement, experimental
References: PMID 5704313

Summary (from the reference record of this pathway):
General Information: L-Fucose is an important monosaccharide found in a diverse array of organisms. It is a carbohydrate component of bacterial lipopolysaccharides, mammalian and plant glycoproteins (such as the human antigenic glycoproteins or glycolipids of erythrocyte membranes) and various plant cell wall polysaccharides. It is found in xyloglucans and rhamnogalacturonans I and II. Fucosylation is performed by fucosyltransferases which require the activated form GDP-L-fucose (GDP-Fuc) as the donor substrate. The formation of UDP-Fuc occurs via two routes: a) a salvage pathway leading to the formation of UDP-Fuc from free L-fucose (this pathway), and b) a de novo synthesis route from GDP-D-mannose (GDP-L-fucose biosynthesis I (from GDP-D-mannose)). In plants, biosynthesis of GDP-L-fucose is thought to occur mainly through de novo synthesis. The primary role of the sugar salvage pathways is presumed to be in the recycling of sugars derived from the turnover of macromolecules such as polysaccharides, galactolipids and proteoglycans, which have sugar components. Although the presence of GDP-L-fucose pyrophosphorylase activity in sycamore cell cultures and corn roots has been suggested [PMID 5704313, 646802] no enzyme of this pathway have yet been described in plants.
